One subsystem of Gut microbiome atlas model msp_1873, a genome-scale metabolic model of unclassified Clostridiales 2 (metagenomic species pangenome msp_1873): 3 reactions.
The model file names no subsystems; reactions are grouped by the subsystem or pathway that their identifiers have in BiGG, VMH, KEGG or MetaCyc, so a group may be only a fragment of its pathway.

reaction | equation | compartment | EC | gene rule | PMID
Selenomethionine methanethiol-lyase (deaminating) | H2O + Selenomethionine <-> NH3 + 2-Oxobutyrate + Methaneselenol | cytosol | 4.4.1.11 | - | -
Selenocystathionine L-homocysteine-lyase (deaminating) | H2O + Selenocystathionine -> NH3 + Pyruvate + Selenohomocysteine | cytosol | 4.4.1.8 | - | -
Hydrogen selenide:NADP+ oxidoreductase | 3 NADPH + 3 H+ + Selenite -> 3 H2O + 3 NADP + Selenide | cytosol | 1.8.1.- | - | -

Subsystem: Selenocompound metabolism